Ergothioneine biosynthesis in Phytoactinopolyspora halophila

Class: Amino-acid biosynthesis. Proteins placed by automatic annotation (unreviewed entries).

Member: glutamate--cysteine ligase (EC 6.3.2.2). Genes: egtA (DPM12_06005, A0A329QZK2)
  L-cysteine + L-glutamate + ATP = gamma-L-glutamyl-L-cysteine + ADP + phosphate + H(+) [RHEA:13285]
Member: L-histidine N(alpha)-methyltransferase (EC 2.1.1.44). Genes: egtD (DPM12_06020, A0A329R066)
  L-histidine + 3 S-adenosyl-L-methionine = hercynine + 3 S-adenosyl-L-homocysteine + 3 H(+) [RHEA:38471]
Member: gamma-glutamyl hercynylcysteine S-oxide synthase (EC 1.14.99.50). Genes: egtB (DPM12_06010, A0A329QYQ6)
  gamma-L-glutamyl-L-cysteine + hercynine + O2 = gamma-L-glutamyl-hercynylcysteine S-oxide + H2O [RHEA:42672]
Member: gamma-glutamyl hercynylcysteine S-oxide hydrolase (EC 3.5.1.118). Genes: egtC (DPM12_06015, A0A329QYZ5)
  gamma-L-glutamyl-hercynylcysteine S-oxide + H2O = S-(hercyn-2-yl)-L-cysteine S-oxide + L-glutamate [RHEA:42684]
